Selenocysteinyl-tRNA(Sec) biosynthesis in Amycolatopsis acidicola

Class: Aminoacyl-tRNA biosynthesis. Proteins placed by automatic annotation (unreviewed entries).

Sub-pathway: L-seryl-tRNA(Sec) from L-serine and tRNA(Sec)
Step 1 of 1: serine--tRNA ligase (EC 6.1.1.11). Genes: serS (FPZ12_001185, A0A5N0VQF0)
  tRNA(Ser) + L-serine + ATP = L-seryl-tRNA(Ser) + AMP + diphosphate + H(+) [RHEA:12292]
  tRNA(Sec) + L-serine + ATP = L-seryl-tRNA(Sec) + AMP + diphosphate + H(+) [RHEA:42580]

Sub-pathway: selenocysteinyl-tRNA(Sec) from L-seryl-tRNA(Sec) (bacterial route)
Step 1 of 1: L-seryl-tRNA(Sec) selenium transferase (EC 2.9.1.1). Genes: selA (FPZ12_025100, A0A5N0UWG5), selA (FPZ12_024400, A0A5N0UWX4), selA (FPZ12_008175, A0A5N0VGN1)
  L-seryl-tRNA(Sec) + selenophosphate + H(+) = L-selenocysteinyl-tRNA(Sec) + phosphate [RHEA:22728]
